RAP1A
Organism: Homo sapiens
Evidence: text mining, prediction, high-throughput screens or automatic expansion of pathway diagrams; not curated as such by hand
Identifier: P62834
Protein name: Ras-related protein Rap-1A

Text-mined or predicted regulation:
1. ARHGAP35 (Rho GTPase-activating protein 35) induces transcription of RAP1A [ExTRI; PMID 2685561]
2. EGR1 (Early growth response protein 1) regulates transcription of RAP1A [PAZAR, DoRothEA confidence D; PMID 20690147]
3. HNF4A (Hepatocyte nuclear factor 4-alpha) induces transcription of RAP1A [ExTRI, PAZAR, DoRothEA confidence D; PMID 20028760]
4. MSC (Musculin) induces transcription of RAP1A [ExTRI; PMID 8830244]
5. Transcription factors without a cited paper, each regulates transcription of RAP1A: CEBPA, CTCF, E2F1, ETS1, FOS, FOXA1, GATA3, RUNX1, SPI1, TFAP2C [PAZAR, DoRothEA confidence D]; STAT1 [ENCODE-proximal, PAZAR, DoRothEA confidence D]; ZNF263 [ENCODE-proximal, HOCOMOCO, PAZAR, DoRothEA confidence C]
6. Phosphorylation at Ser11 by MAP3K7 [PhosphoNetworks]
7. Phosphorylation at Ser180 by PRKACB [KEA; PMID 17570479]